Organism: Proteus myxofaciens ATCC 19692. Proteins placed by automatic annotation (unreviewed entries).

Sub-pathway: GMP from guanine
Step 1 of 1: hypoxanthine phosphoribosyltransferase (EC 2.4.2.8); xanthine phosphoribosyltransferase (EC 2.4.2.22). Genes: gpt (M983_2496, A0A198FJU5)
  IMP + diphosphate = hypoxanthine + 5-phospho-alpha-D-ribose 1-diphosphate [RHEA:17973]
  GMP + diphosphate = guanine + 5-phospho-alpha-D-ribose 1-diphosphate [RHEA:25424]
  XMP + diphosphate = xanthine + 5-phospho-alpha-D-ribose 1-diphosphate [RHEA:10800]

Not placed at a step:
Member: inosine kinase (EC 2.7.1.73). Genes: gsk (M983_1018, A0A198GC84)
  inosine + ATP = IMP + ADP + H(+) [RHEA:21140]
  guanosine + ATP = GMP + ADP + H(+) [RHEA:27710]

Pathway: GMP biosynthesis via salvage pathway (purine metabolism) in Proteus myxofaciens ATCC 19692.
